# Thhalv10026116m.g targets

Organism: Eutrema salsugineum
Source: PlantRegMap
Method: promoter motif matches that lie in conserved elements or pass the FunTFBS conservation filter

Targets with a functional binding site (FunTFBS) (17):
Thhalv10006650m.g, Thhalv10006310m.g, Thhalv10001733m.g, Thhalv10004784m.g, Thhalv10016312m.g, Thhalv10019217m.g, Thhalv10025857m.g, Thhalv10020193m.g, Thhalv10000920m.g, Thhalv10027872m.g, Thhalv10029124m.g, Thhalv10013163m.g, Thhalv10000816m.g, Thhalv10016074m.g, Thhalv10021605m.g, Thhalv10014687m.g, Thhalv10022795m.g

Targets with a motif in a conserved element (117):
Thhalv10007232m.g Thhalv10026357m.g Thhalv10007172m.g Thhalv10022586m.g Thhalv10006625m.g Thhalv10020224m.g Thhalv10005298m.g Thhalv10026251m.g Thhalv10016568m.g Thhalv10012232m.g Thhalv10010748m.g Thhalv10016614m.g Thhalv10002695m.g Thhalv10022642m.g Thhalv10022974m.g Thhalv10013395m.g Thhalv10020695m.g Thhalv10010462m.g Thhalv10021645m.g Thhalv10002373m.g Thhalv10021514m.g Thhalv10009501m.g Thhalv10013259m.g Thhalv10012959m.g Thhalv10000256m.g
Thhalv10001368m.g Thhalv10004934m.g Thhalv10004389m.g Thhalv10022674m.g Thhalv10010874m.g Thhalv10005923m.g Thhalv10011142m.g Thhalv10001632m.g Thhalv10015420m.g Thhalv10006197m.g Thhalv10021857m.g Thhalv10017273m.g Thhalv10004738m.g Thhalv10014216m.g Thhalv10025319m.g Thhalv10015251m.g Thhalv10027454m.g Thhalv10013574m.g Thhalv10003181m.g Thhalv10021244m.g Thhalv10018502m.g Thhalv10007027m.g Thhalv10023156m.g Thhalv10023828m.g Thhalv10027731m.g
Thhalv10002987m.g Thhalv10015336m.g Thhalv10004730m.g Thhalv10002998m.g Thhalv10028083m.g Thhalv10022544m.g Thhalv10016744m.g Thhalv10017329m.g Thhalv10018125m.g Thhalv10028166m.g Thhalv10006332m.g Thhalv10011105m.g Thhalv10008081m.g Thhalv10006583m.g Thhalv10020732m.g Thhalv10005222m.g Thhalv10010929m.g Thhalv10012541m.g Thhalv10004648m.g Thhalv10018630m.g Thhalv10023053m.g Thhalv10024410m.g Thhalv10021071m.g Thhalv10015394m.g Thhalv10005689m.g
Thhalv10025444m.g Thhalv10020457m.g Thhalv10000246m.g Thhalv10025710m.g Thhalv10000082m.g Thhalv10023151m.g Thhalv10004611m.g Thhalv10004020m.g Thhalv10018547m.g Thhalv10020653m.g Thhalv10005149m.g Thhalv10001514m.g Thhalv10007684m.g Thhalv10008531m.g Thhalv10013670m.g Thhalv10010915m.g Thhalv10014696m.g Thhalv10003365m.g Thhalv10006629m.g Thhalv10024466m.g Thhalv10014201m.g Thhalv10017004m.g Thhalv10010433m.g Thhalv10018385m.g Thhalv10028994m.g
Thhalv10005425m.g Thhalv10004409m.g Thhalv10024308m.g Thhalv10013874m.g Thhalv10014421m.g Thhalv10015702m.g Thhalv10018889m.g Thhalv10004501m.g Thhalv10024805m.g Thhalv10001669m.g Thhalv10003871m.g Thhalv10017539m.g Thhalv10028366m.g Thhalv10005007m.g Thhalv10011848m.g Thhalv10005707m.g Thhalv10020795m.g
